Organism: Zymomonas mobilis subsp. mobilis ZM4 = ATCC 31821. Proteins placed by automatic annotation (unreviewed entries).

Sub-pathway: IMP from 5-formamido-1-(5-phospho-D-ribosyl)imidazole-4-carboxamide
Step 1 of 1: IMP cyclohydrolase (EC 3.5.4.10); phosphoribosylaminoimidazolecarboxamide formyltransferase (EC 2.1.2.3). Genes: purH (ZMO0027, Q5NRK3)
  IMP + H2O = 5-formamido-1-(5-phospho-D-ribosyl)imidazole-4-carboxamide [RHEA:18445]
  (6R)-10-formyltetrahydrofolate + 5-amino-1-(5-phospho-beta-D-ribosyl)imidazole-4-carboxamide = 5-formamido-1-(5-phospho-D-ribosyl)imidazole-4-carboxamide + (6S)-5,6,7,8-tetrahydrofolate [RHEA:22192]

Sub-pathway: N(1)-(5-phospho-D-ribosyl)glycinamide from 5-phospho-alpha-D-ribose 1-diphosphate
Step 1 of 2: amidophosphoribosyltransferase (EC 2.4.2.14). Genes: purF (ZMO1557, Q5NM79)
  5-phospho-beta-D-ribosylamine + L-glutamate + diphosphate = 5-phospho-alpha-D-ribose 1-diphosphate + L-glutamine + H2O [RHEA:14905]

Sub-pathway: N(2)-formyl-N(1)-(5-phospho-D-ribosyl)glycinamide from N(1)-(5-phospho-D-ribosyl)glycinamide (10-formyl THF route)
Step 1 of 1: phosphoribosylglycinamide formyltransferase 1 (EC 2.1.2.2). Genes: purN (ZMO0708, Q5NPM8)
  N(1)-(5-phospho-beta-D-ribosyl)glycinamide + (6R)-10-formyltetrahydrofolate = N(2)-formyl-N(1)-(5-phospho-beta-D-ribosyl)glycinamide + (6S)-5,6,7,8-tetrahydrofolate + H(+) [RHEA:15053]

Sub-pathway: 5-amino-1-(5-phospho-D-ribosyl)imidazole from N(2)-formyl-N(1)-(5-phospho-D-ribosyl)glycinamide
Step 1 of 2: phosphoribosylformylglycinamidine synthase (EC 6.3.5.3). Genes: purS (ZMO1531, Q5NMA5)
  N(2)-formyl-N(1)-(5-phospho-beta-D-ribosyl)glycinamide + L-glutamine + ATP + H2O = 2-formamido-N(1)-(5-O-phospho-beta-D-ribosyl)acetamidine + L-glutamate + ADP + phosphate + H(+) [RHEA:17129]
Step 2 of 2: phosphoribosylformylglycinamidine cyclo-ligase (EC 6.3.3.1). Genes: purM (ZMO0709, Q5NPM7)
  2-formamido-N(1)-(5-O-phospho-beta-D-ribosyl)acetamidine + ATP = 5-amino-1-(5-phospho-beta-D-ribosyl)imidazole + ADP + phosphate + H(+) [RHEA:23032]

Sub-pathway: 5-amino-1-(5-phospho-D-ribosyl)imidazole-4-carboxylate from 5-amino-1-(5-phospho-D-ribosyl)imidazole (N5-CAIR route)
Step 1 of 2: 5-(carboxyamino)imidazole ribonucleotide synthase (EC 6.3.4.18). Genes: purK (ZMO1421, Q5NML5)
  5-amino-1-(5-phospho-beta-D-ribosyl)imidazole + hydrogencarbonate + ATP = 5-carboxyamino-1-(5-phospho-D-ribosyl)imidazole + ADP + phosphate + 2 H(+) [RHEA:19317]
Step 2 of 2: 5-(carboxyamino)imidazole ribonucleotide mutase (EC 5.4.99.18). Genes: purE (ZMO1420, Q5NML6)
  5-carboxyamino-1-(5-phospho-D-ribosyl)imidazole + H(+) = 5-amino-1-(5-phospho-D-ribosyl)imidazole-4-carboxylate [RHEA:13193]

Sub-pathway: 5-amino-1-(5-phospho-D-ribosyl)imidazole-4-carboxamide from 5-amino-1-(5-phospho-D-ribosyl)imidazole-4-carboxylate
Step 2 of 2: adenylosuccinate lyase (EC 4.3.2.2). Genes: ZMO0662 (Q5NPS4)
  N(6)-(1,2-dicarboxyethyl)-AMP = fumarate + AMP [RHEA:16853]
  (2S)-2-[5-amino-1-(5-phospho-beta-D-ribosyl)imidazole-4-carboxamido]succinate = 5-amino-1-(5-phospho-beta-D-ribosyl)imidazole-4-carboxamide + fumarate [RHEA:23920]

Pathway: IMP biosynthesis via de novo pathway (purine metabolism) in Zymomonas mobilis subsp. mobilis ZM4 = ATCC 31821.
